MapMan bin: Photosynthesis > photophosphorylation > photosystem II > repair and reassembly cycle > stabilizing factor (ELIP)
Species: Physcomitrium patens
Database: MapMan bin assignment (MapMan store resource 542)
Identifier: 1.1.1.4.3
Parent bin: Photosynthesis > photophosphorylation > photosystem II > repair and reassembly cycle

Genes assigned to this bin (20):
- pp3c11_7280v3.1
- pp3c11_7980v3.1
- pp3c12_19450v3.1
- pp3c14_1480v3.1
- pp3c14_1501v3.1
- pp3c16_4900v3.1
- pp3c16_5010v3.1
- pp3c16_5060v3.1
- pp3c19_18250v3.1
- pp3c23_8530v3.1
- pp3c23_8550v3.1
- pp3c24_9670v3.1
- pp3c2_31380v3.1
- pp3c3_16620v3.1
- pp3c3_8090v3.1
- pp3c3_8110v3.1
- pp3c3_8130v3.1
- pp3c3_8150v3.1
- pp3c6_2560v3.1
- pp3c9_16700v3.1
